Organism: Scytonema hofmannii PCC 7110. Proteins placed by automatic annotation (unreviewed entries).

Sub-pathway: FAD from FMN
Step 1 of 1: FAD synthase (EC 2.7.7.2); riboflavin kinase (EC 2.7.1.26). Genes: WA1_29590 (A0A139X652)
  FMN + ATP + H(+) = FAD + diphosphate [RHEA:17237]
  riboflavin + ATP = FMN + ADP + H(+) [RHEA:14357]

Pathway: FAD biosynthesis (cofactor biosynthesis) in Scytonema hofmannii PCC 7110.
